A KEGG organism pathway
Organism: Streptomyces mobaraensis (Prokaryotes > Bacteria > Actinomycetota > Streptomyces)
The steps and any description are KEGG's general ones. This genome's genes are matched to them by orthology.
Only part of this genome's gene assignments is listed here.

Reactions:
* 3-Chloro-2-methyldienelactone => 3-Chloro-2-methylmaleylacetate. 3-Chloro-2-methyldienelactone + H2O <=> 3-Chloro-2-methylmaleylacetate (R09220, EC 3.1.1.45). Catalysed by carboxymethylenebutenolidase: J7W19_02830, J7W19_25640.
* 2-Chloro-5-methyl-cis-dienelactone => 2-Chloro-5-methylmaleylacetate. 2-Chloro-5-methyl-cis-dienelactone + H2O <=> 2-Chloro-5-methylmaleylacetate (R09222, EC 3.1.1.45). Catalysed by carboxymethylenebutenolidase: J7W19_02830, J7W19_25640.

The pathway described above: Toluene degradation - Streptomyces mobaraensis
KEGG pathway smob00623
Class: Metabolism > Xenobiotics biodegradation and metabolism
